2153354.10 (emmamglass/ProbioticsAndWomensHealth): Tyrosine metabolism
Organism: Klebsiella huaxiensis
23 reactions and 39 genes.
The model file names no subsystems; reactions are grouped by the subsystem or pathway that their identifiers have in BiGG, VMH, KEGG or MetaCyc, so a group may be only a fragment of its pathway.
Identifiers like klw:DA718_24750 are KEGG genes, often of other species, which seem to stand in for this genome's matching genes.

1. rxn02885 (rxn02885_c), EC 5.3.2.M1, 5.3.3.-
   2-Oxohept-3-enedioate ⇌ 2-Hydroxyhepta-2,4-dienedioate  (cytosol)
   Genes: klw:DA718_24750 or klw:DA718_24745

2. 2,4-dihydroxyhept-2-enedioate hydro-lyase (rxn04706_c), EC 4.2.1.-
   H2O + 2-Hydroxyhepta-2,4-dienedioate ⇌ 2,4-Dihydroxyhept-2-enedioate  (cytosol)
   Genes: klw:DA718_24770 or bpt:Bpet2634

3. rxn02883 (rxn02883_c), EC 4.2.1.-
   H2O + 2-Oxohept-3-enedioate ⇌ 2,4-Dihydroxyhept-2-enedioate  (cytosol)
   Genes: klw:DA718_24770 or bpt:Bpet2634

4. rxn01203 (rxn01203_c), EC 4.1.2.-
   Pyruvate + 4-Oxobutanoate ⇌ 2,4-Dihydroxyhept-2-enedioate  (cytosol)
   Genes: klw:DA718_24775

5. Adrenaline Oxidase (rxn21212_c), EC 1.4.3.4
   L-Adrenaline + H2O + O2 → H2O2 + Methanamine + 3,4-Dihydroxymandelaldehyde  (cytosol)
   Genes: sme:SM_b21110 or sedi:EBB79_02775

6. 3,4-Dihydroxyphenylglycolaldehyde Reductase (rxn38318_c), EC 1.1.1.1
   3,4-Dihydroxymandelaldehyde + NADH + H+ ⇌ 3,4-Dihydroxyphenylethyleneglycol + NAD  (cytosol)
   Genes: pdz:HHA33_09660 or reh:H16_B1699 or hya:HY04AAS1_1631 or koc:AB185_06630 or klw:DA718_14840 or kpx:PMK1_a00028 or rpb:RPB_0946 or trb:HB776_05105 or ncl:C5F47_08205 or klw:DA718_19170 or klw:DA718_25910 or klw:DA718_17275 or ngl:RG1141_CH03510 or att:AMQ28_01480 or ock:EXM22_12425 or klw:DA718_15385 or klw:DA718_11755

7. Normetanephrine Oxidase (rxn21214_c), EC 1.4.3.4
   L-Normetanephrine + H2O + O2 → 3-Methoxy-4-hydroxyphenylglycolaldehyde + NH3 + H2O2  (cytosol)
   Genes: sme:SM_b21110 or sedi:EBB79_02775

8. 4-(2-Aminoethyl)-1,2-benzenediol:oxygen (rxn27000_c), EC 1.4.3.21, 1.4.3.4, 1.4.3.6
   Dopamine + H2O + O2 → Protocatechuatealdehyde + NH3 + H2O2  (cytosol)
   Genes: sme:SM_b21110 or sedi:EBB79_02775 or klw:DA718_15585

9. Tyramine:oxygen oxidoreductase(deaminating)(flavin-containing) (rxn01715_c), EC 1.4.3.21, 1.4.3.4, 1.4.3.6
   Tyramine + H2O + O2 → 4-Hydroxyphenylacetaldehyde + NH3 + H2O2  (cytosol)
   Genes: sme:SM_b21110 or sedi:EBB79_02775 or klw:DA718_15585

10. Metanephrine Oxidase (rxn21216_c), EC 1.4.3.4
   L-Metanephrine + H2O + O2 → H2O2 + Methanamine + 3-Methoxy-4-hydroxyphenylglycolaldehyde  (cytosol)
   Genes: sme:SM_b21110 or sedi:EBB79_02775

11. 3-Methoxytyramine:Oxygen Oxidoreductase (Deaminating) (Copper-Containing) (rxn03342_c), EC 1.4.3.4
   3-Methoxytyramine + H2O + O2 → 3-Methoxy-4-hydroxyphenylacetaldehyde + NH3 + H2O2  (cytosol)
   Genes: sme:SM_b21110 or sedi:EBB79_02775

12. Noradrenaline Oxidase (rxn21211_c), EC 1.4.3.4
   Arterenol + H2O + O2 → NH3 + H2O2 + 3,4-Dihydroxymandelaldehyde  (cytosol)
   Genes: sme:SM_b21110 or sedi:EBB79_02775

13. 3-Hydroxyphenylacetate,NADH:oxygen oxidoreductase (3-hydroxylating) (rxn02363_c), EC 1.14.13.3, 1.14.14.9
   3-Hydroxyphenylacetate + NADH + O2 + H+ → H2O + NAD + Homoprotocatechuate  (cytosol)
   Genes: klw:DA718_24795 or klw:DA718_24790

14. 3,4-Dihydroxyphenylacetate:oxygen 2,3-oxidoreductase (decyclizing) (rxn02366_c), EC 1.13.11.15
   Homoprotocatechuate + O2 → 5-Carboxymethyl-2-hydroxymuconic semialdehyde + H+  (cytosol)
   Genes: klw:DA718_24760

15. 5-carboxymethyl-2-hydroxymuconic-semialdehyde:NAD+ oxidoreductase (rxn03055_c), EC 1.1.1.312, 1.2.1.45, 1.2.1.60
   H2O + NAD + 5-Carboxymethyl-2-hydroxymuconic semialdehyde ⇌ NADH + 2 H+ + 5-Carboxymethyl-2-hydroxymuconate  (cytosol)
   Genes: klw:DA718_24755

16. 5-Carboxymethyl-2-Hydroxymuconate Delta2,Delta4-2-Oxo,Delta3-Isomerase (rxn03040_c), EC 5.3.3.10
   5-Carboxymethyl-2-hydroxymuconate ⇌ 5-Carboxy-2-oxohept-3-enedioate  (cytosol)
   Genes: klw:DA718_24765

17. 5-Oxopent-3-ene-1,2,5-tricarboxylate carboxy-lyase (rxn03041_c), EC 4.1.1.68
   5-Carboxy-2-oxohept-3-enedioate + H+ → 2-Hydroxyhepta-2,4-dienedioate + CO2  (cytosol)
   Genes: klw:DA718_24750 or klw:DA718_24745

18. Gentisate:oxygen 1,2-oxidoreductase (decyclizing) (rxn01919_c), EC 1.13.11.4
   Gentisate + O2 → Maleylpyruvate + H+  (cytosol)
   Genes: klw:DA718_25965 or klw:DA718_09130

19. 3-Maleylpyruvate cis-trans-isomerase (rxn02728_c), EC 5.2.1.2, 5.2.1.4
   Maleylpyruvate ⇌ 3-Fumarylpyruvate  (cytosol)
   Genes: klw:DA718_09140

20. 3-Fumarylpyruvate Fumarylhydrolase (rxn00801_c), EC 3.7.1.-, 3.7.1.20, 3.7.1.5
   3-Fumarylpyruvate + H2O → Pyruvate + H+ + Fumarate  (cytosol)
   Genes: klw:DA718_09135 or gao:A2G06_03065 or gct:GC56T3_2040 or put:PT7_3548

21. 3,4-Dihydroxy-L-Phenylalanine:Oxygen 4,5-Oxidoreductase (Recyclizing) (rxn01494_c), EC 1.13.11.-, 1.13.11.29
   L-Dopa + O2 → 4-(L-Alanin-3-yl)-2-hydroxy-cis,cis-muconate 6-semialdehyde + H+  (cytosol)
   Genes: mtv:RVBD_0781 or klw:DA718_04080

22. 4-Hydroxyphenylpyruvate:oxygen oxidoreductase (decarboxylating) (rxn00033_c), EC 1.2.3.13
   2 p-hydroxyphenylpyruvate + O2 → 2 4-Hydroxyphenylacetate + 2 CO2  (cytosol)

23. 4-hydroxyphenylacetate,NADH:oxygen oxidoreductase (3-hydroxylating) (rxn01945_c), EC 1.14.13.3, 1.14.14.9
   4-Hydroxyphenylacetate + NADH + O2 + H+ → Homoprotocatechuate + H2O + NAD  (cytosol)
   Genes: klw:DA718_24795 or klw:DA718_24790